A KEGG organism pathway
Organism: Ruania alkalisoli (Prokaryotes > Bacteria > Actinomycetota > Ruania)
Genes are placed on KEGG's reference pathway by orthology. The organism may not use every step.

[Reaction sequence 1 (genes listed for only part of it)]
(1) Phosphoenolpyruvate + D-Erythrose 4-phosphate => 2-Dehydro-3-deoxy-D-arabino-heptonate 7-phosphate. Phosphoenolpyruvate + D-Erythrose 4-phosphate + H2O <=> 2-Dehydro-3-deoxy-D-arabino-heptonate 7-phosphate + Orthophosphate (R01826, EC 2.5.1.54). Catalysed by 3-deoxy-7-phosphoheptulonate synthase: IM660_03195, IM660_10430.
(2) 2-Dehydro-3-deoxy-D-arabino-heptonate 7-phosphate => 3-Dehydroquinate. 2-Dehydro-3-deoxy-D-arabino-heptonate 7-phosphate <=> 3-Dehydroquinate + Orthophosphate (R03083, EC 4.2.3.4). Catalysed by 3-dehydroquinate synthase: IM660_09880.
(3) 3-Dehydroquinate <=> 3-Dehydroshikimate. 3-Dehydroquinate <=> 3-Dehydroshikimate + H2O (R03084, EC 4.2.1.10). Catalysed by 3-dehydroquinate dehydratase II: IM660_09875.
(4) 3-Dehydroshikimate <=> Shikimate. Reaction R02413. No gene is listed for this step.
(5) Shikimate => Shikimate 3-phosphate. ATP + Shikimate <=> ADP + Shikimate 3-phosphate (R02412, EC 2.7.1.71). Catalysed by shikimate kinase: IM660_09885.
(6) Shikimate 3-phosphate <=> 5-O-(1-Carboxyvinyl)-3-phosphoshikimate. Phosphoenolpyruvate + Shikimate 3-phosphate <=> Orthophosphate + 5-O-(1-Carboxyvinyl)-3-phosphoshikimate (R03460, EC 2.5.1.19). Catalysed by 3-phosphoshikimate 1-carboxyvinyltransferase: aroA (IM660_13525).
(7) 5-O-(1-Carboxyvinyl)-3-phosphoshikimate => Chorismate. 5-O-(1-Carboxyvinyl)-3-phosphoshikimate <=> Chorismate + Orthophosphate (R01714, EC 4.2.3.5). Catalysed by chorismate synthase: aroC (IM660_09890).

[Reaction sequence 2]
(1) Chorismate => Anthranilate. Chorismate + Ammonia <=> Anthranilate + Pyruvate + H2O (R00985, EC 4.1.3.27). Catalysed by anthranilate synthase component I: IM660_08880. Alternatively: Chorismate + L-Glutamine <=> Anthranilate + Pyruvate + L-Glutamate (R00986, EC 4.1.3.27). Catalysed by anthranilate synthase component I: IM660_08880.
(2) Anthranilate <=> N-(5-Phospho-D-ribosyl)anthranilate. N-(5-Phospho-D-ribosyl)anthranilate + Diphosphate <=> Anthranilate + 5-Phospho-alpha-D-ribose 1-diphosphate (R01073, EC 2.4.2.18). Catalysed by anthranilate phosphoribosyltransferase: trpD (IM660_10460).
(3) N-(5-Phospho-D-ribosyl)anthranilate <=> 1-(2-Carboxyphenylamino)-1-deoxy-D-ribulose 5-phosphate (R03509, EC 5.3.1.24). Catalysed by phosphoribosyl isomerase A: priA (IM660_08035).
(4) 1-(2-Carboxyphenylamino)-1-deoxy-D-ribulose 5-phosphate <=> Indoleglycerol phosphate. 1-(2-Carboxyphenylamino)-1-deoxy-D-ribulose 5-phosphate <=> Indoleglycerol phosphate + CO2 + H2O (R03508, EC 4.1.1.48). Catalysed by indole-3-glycerol phosphate synthase: trpC (IM660_08905).
(5) Indoleglycerol phosphate <=> L-Tryptophan. L-Serine + Indoleglycerol phosphate <=> L-Tryptophan + D-Glyceraldehyde 3-phosphate + H2O (R02722, EC 4.2.1.20). Catalysed by tryptophan synthase alpha chain: IM660_08915; tryptophan synthase beta chain: trpB (IM660_08910).

[Reaction sequence 3]
(1) Chorismate <=> Prephenate (R01715, EC 5.4.99.5). Catalysed by chorismate mutase: IM660_07070.
(2) Prephenate => Phenylpyruvate. Prephenate <=> Phenylpyruvate + H2O + CO2 (R01373, EC 4.2.1.51). Catalysed by prephenate dehydratase: IM660_07370.
(3) Phenylpyruvate <=> L-Phenylalanine. L-Phenylalanine + 2-Oxoglutarate <=> Phenylpyruvate + L-Glutamate (R00694, EC 2.6.1.9). Catalysed by histidinol-phosphate aminotransferase: IM660_08015.

[Reaction sequence 4]
(1) Chorismate <=> Prephenate. Reaction R01715 (IM660_07070), as in step 1 of reaction sequence 3.
(2) Prephenate <=> 3-(4-Hydroxyphenyl)pyruvate. Prephenate + NAD+ <=> 3-(4-Hydroxyphenyl)pyruvate + CO2 + NADH + H+ (R01728, EC 1.3.1.12). Catalysed by prephenate dehydrogenase: IM660_09200.
(3) 3-(4-Hydroxyphenyl)pyruvate <=> L-Tyrosine. L-Tyrosine + 2-Oxoglutarate <=> 3-(4-Hydroxyphenyl)pyruvate + L-Glutamate (R00734, EC 2.6.1.9). Catalysed by histidinol-phosphate aminotransferase: IM660_08015.

[Further reactions]
- L-Arogenate => L-Phenylalanine. L-Arogenate <=> L-Phenylalanine + H2O + CO2 (R00691, EC 4.2.1.51). Catalysed by prephenate dehydratase: IM660_07370.
- Indoleglycerol phosphate <=> Indole. Indoleglycerol phosphate <=> Indole + D-Glyceraldehyde 3-phosphate (R02340, EC 4.2.1.20). Catalysed by tryptophan synthase alpha chain: IM660_08915; tryptophan synthase beta chain: trpB.
- Indole => L-Tryptophan. L-Serine + Indole <=> L-Tryptophan + H2O (R00674, EC 4.2.1.20). Catalysed by tryptophan synthase alpha chain: IM660_08915; tryptophan synthase beta chain: trpB.

[Compounds on the reference map, across all species]
Phosphoenolpyruvate; L-Tryptophan; L-Phenylalanine; L-Tyrosine; Anthranilate; 5-Phospho-alpha-D-ribose 1-diphosphate; Phenylpyruvate; 3,4-Dihydroxybenzoate; Chorismate; Prephenate; D-Erythrose 4-phosphate; Quinate; D-Fructose 1,6-bisphosphate; L-Aspartate 4-semialdehyde; Indole; Shikimate; 3-Hydroxybenzoate; L-Arogenate; 3-Dehydroquinate; D-Fructose 1-phosphate; 3-(4-Hydroxyphenyl)pyruvate; 5-O-(1-Carboxyvinyl)-3-phosphoshikimate; 1-(2-Carboxyphenylamino)-1-deoxy-D-ribulose 5-phosphate; 3-Dehydroshikimate; Shikimate 3-phosphate; Indoleglycerol phosphate; N-(5-Phospho-D-ribosyl)anthranilate; 2-Dehydro-3-deoxy-D-arabino-heptonate 7-phosphate; 6-Deoxy-5-ketofructose 1-phosphate; 2-Amino-3,7-dideoxy-D-threo-hept-6-ulosonic acid; L-Homophenylalanine; 2-Oxo-4-phenylbutyric acid; 2-Benzylmalic acid; 3-Benzylmalic acid; (4R,5R)-4,5-Dihydroxycyclohexa-1(6),2-diene-1-carboxylate

This pathway is Phenylalanine, tyrosine and tryptophan biosynthesis - Ruania alkalisoli.
KEGG pathway halt00400
Class: Metabolism > Amino acid metabolism

[Related pathways]
- Glycolysis / Gluconeogenesis; Pentose phosphate pathway; Ubiquinone and other terpenoid-quinone biosynthesis; Tyrosine metabolism; Phenylalanine metabolism; Benzoate degradation; Tryptophan metabolism; Carbon fixation by Calvin cycle; Folate biosynthesis
